# Protein homeostasis > protein quality control > ribosome-associated chaperone activities > NAC chaperone heterodimer > subunit alpha

Organism: Daucus carota
Source: MapMan bin assignment (PLAZA 5.0)

Genes assigned to this bin (4):
DCAR_013528, DCAR_016452, DCAR_020379, DCAR_020605

Identifier: 19.1.2.1.1
Parent bin: Protein homeostasis > protein quality control > ribosome-associated chaperone activities > NAC chaperone heterodimer
